A KEGG organism pathway
Organism: Pseudomonas muyukensis (Prokaryotes > Bacteria > other Gammaproteobacteria > Pseudomonas)
Genes are placed on KEGG's reference pathway by orthology. The organism may not use every step.

Reaction sequence 1 (genes listed for only part of it)
Step 1: Acetyl-CoA + Oxaloacetate <=> Citrate. Citrate + CoA <=> Acetyl-CoA + H2O + Oxaloacetate (R00351, EC 2.3.3.1). Catalysed by citrate synthase: gltA (KSS95_19460).
Step 2: Citrate <=> cis-Aconitate. Citrate <=> cis-Aconitate + H2O (R01325, EC 4.2.1.3). Catalysed by aconitate hydratase: acnA (KSS95_10910); aconitate hydratase 2 / 2-methylisocitrate dehydratase: acnB (KSS95_18235).
Step 3: cis-Aconitate <=> Isocitrate. Isocitrate <=> cis-Aconitate + H2O (R01900, EC 4.2.1.3). Catalysed by aconitate hydratase: acnA; aconitate hydratase 2 / 2-methylisocitrate dehydratase: acnB.
Step 4: Isocitrate => Glyoxylate. Isocitrate <=> Succinate + Glyoxylate (R00479, EC 4.1.3.1). Catalysed by isocitrate/methylisocitrate lyase: aceA (KSS95_11625).
Step 5: Acetyl-CoA + Glyoxylate <=> (S)-Malate. (S)-Malate + CoA <=> Acetyl-CoA + H2O + Glyoxylate (R00472, EC 2.3.3.9). Catalysed by malate synthase: KSS95_01165.
Step 6: (S)-Malate <=> Oxaloacetate. Reaction R00342. No gene is listed for this step.

Further reactions
Acetyl-CoA => Acetoacetyl-CoA. 2 Acetyl-CoA <=> CoA + Acetoacetyl-CoA (R00238, EC 2.3.1.9). Catalysed by acetyl-CoA C-acetyltransferase: KSS95_14140, KSS95_16165, KSS95_19085, KSS95_06095, KSS95_07085.
(2S)-Ethylmalonyl-CoA <=> (2R)-Ethylmalonyl-CoA (R09979, EC 5.1.99.1). Catalysed by methylmalonyl-CoA/ethylmalonyl-CoA epimerase: KSS95_18070.
(S)-Methylmalonyl-CoA => (R)-Methylmalonyl-CoA. (R)-Methylmalonyl-CoA <=> (S)-Methylmalonyl-CoA (R02765, EC 5.1.99.1). Catalysed by methylmalonyl-CoA/ethylmalonyl-CoA epimerase: KSS95_18070.
2-Phosphoglycolate => Glycolate. 2-Phosphoglycolate + H2O <=> Glycolate + Orthophosphate (R01334, EC 3.1.3.18). Catalysed by phosphoglycolate phosphatase: KSS95_10355, KSS95_23390, KSS95_00820, KSS95_02880.
Glycolate + Oxygen <=> Glyoxylate + Hydrogen peroxide (R00475, EC 1.1.3.15). Catalysed by glycolate dehydrogenase FAD-linked subunit: glcD (KSS95_14185); glycolate dehydrogenase FAD-binding subunit: glcE (KSS95_14180); glycolate dehydrogenase iron-sulfur subunit: glcF (KSS95_14175).
Hydrogen peroxide => Oxygen. 2 Hydrogen peroxide <=> Oxygen + 2 H2O (R00009, EC 1.11.1.6). Catalysed by catalase: KSS95_00455, KSS95_13695, katB (KSS95_15400), katE (KSS95_02770).
Glycine => L-Serine. 5,10-Methylenetetrahydrofolate + Glycine + H2O <=> Tetrahydrofolate + L-Serine (R00945, EC 2.1.2.1). Catalysed by glycine hydroxymethyltransferase: KSS95_24080, KSS95_01340.
Hydroxypyruvate => D-Glycerate. D-Glycerate + NAD+ <=> Hydroxypyruvate + NADH + H+ (R01388, EC 1.1.1.29, 1.1.1.81). Catalysed by glycerate dehydrogenase: KSS95_23650; glyoxylate/hydroxypyruvate/2-ketogluconate reductase: KSS95_07310.
Hydroxypyruvate => D-Glycerate. D-Glycerate + NADP+ <=> Hydroxypyruvate + NADPH + H+ (R01392, EC 1.1.1.79, 1.1.1.81). Catalysed by glyoxylate/hydroxypyruvate/2-ketogluconate reductase: KSS95_07310.
Glycine => Ammonia. Glycine + Tetrahydrofolate + NAD+ <=> 5,10-Methylenetetrahydrofolate + Ammonia + CO2 + NADH + H+ (R01221, EC 1.4.1.27). Catalysed by glycine cleavage system P protein (glycine dehydrogenase): gcvP (KSS95_22665), gcvP (KSS95_02040); dihydrolipoyl dehydrogenase: lpdA (KSS95_19425), lpdA (KSS95_20215), lpdA (KSS95_03240); glycine cleavage system T protein (aminomethyltransferase): gcvT (KSS95_22675), gcvT (KSS95_02050); glycine cleavage system H protein: gcvH (KSS95_22660), gcvH (KSS95_02045).
L-Glutamate => L-threo-3-Methylaspartate. L-threo-3-Methylaspartate <=> L-Glutamate (R00262, EC 5.4.99.1). Catalysed by methylaspartate mutase sigma subunit: KSS95_06295; methylaspartate mutase epsilon subunit: KSS95_06290.
Glyoxylate => 2-Hydroxy-3-oxopropanoate. 2 Glyoxylate <=> 2-Hydroxy-3-oxopropanoate + CO2 (R00013, EC 4.1.1.47). Catalysed by tartronate-semialdehyde synthase: gcl (KSS95_19545).
Formate <=> CO2. Formate + NAD+ <=> H+ + CO2 + NADH (R00519, EC 1.17.1.9). Catalysed by formate dehydrogenase major subunit: fdnG (KSS95_00430), fdhF (KSS95_18700); formate dehydrogenase iron-sulfur subunit: fdxH (KSS95_00425), KSS95_18705; formate dehydrogenase subunit delta: KSS95_18695; formate dehydrogenase subunit gamma: KSS95_00420, KSS95_18710.
Glycolate <=> Glyoxylate. Glycolate + NADP+ <=> Glyoxylate + NADPH + H+ (R00465, EC 1.1.1.79). Catalysed by glyoxylate/hydroxypyruvate/2-ketogluconate reductase: KSS95_07310.
Glycolate => Glyoxylate. Glycolate + Acceptor <=> Glyoxylate + Reduced acceptor (R00476, EC 1.1.99.14). Catalysed by glycolate dehydrogenase FAD-linked subunit: glcD; glycolate dehydrogenase FAD-binding subunit: glcE; glycolate dehydrogenase iron-sulfur subunit: glcF.
Glycolate <=> Glyoxylate. Glycolate + NAD+ <=> Glyoxylate + NADH + H+ (R00717, EC 1.1.1.29). Catalysed by glycerate dehydrogenase: KSS95_23650.
L-Glutamate => L-Glutamine. ATP + L-Glutamate + Ammonia <=> ADP + Orthophosphate + L-Glutamine (R00253, EC 6.3.1.2). Catalysed by glutamine synthetase: KSS95_12620, KSS95_14460, KSS95_20190, KSS95_20675, KSS95_01995, KSS95_02000, KSS95_03580, glnA (KSS95_04800).
Hydroxypyruvate <=> 2-Hydroxy-3-oxopropanoate (R01394, EC 5.3.1.22). Catalysed by hydroxypyruvate isomerase: hyi (KSS95_19550).
D-Glycerate <=> 2-Hydroxy-3-oxopropanoate. D-Glycerate + NAD+ <=> 2-Hydroxy-3-oxopropanoate + NADH + H+ (R01745, EC 1.1.1.60). Catalysed by 2-hydroxy-3-oxopropionate reductase: KSS95_19555.
D-Glycerate <=> 2-Hydroxy-3-oxopropanoate. D-Glycerate + NADP+ <=> 2-Hydroxy-3-oxopropanoate + NADPH + H+ (R01747, EC 1.1.1.60). Catalysed by 2-hydroxy-3-oxopropionate reductase: KSS95_19555.
D-Glycerate => 2-Phospho-D-glycerate. D-Glycerate + ATP <=> 2-Phospho-D-glycerate + ADP (R08572, EC 2.7.1.165). Catalysed by glycerate 2-kinase: KSS95_14940; glycerate 2-kinase: KSS95_19560.
Acetate => Acetyl-CoA. ATP + Acetate + CoA <=> AMP + Diphosphate + Acetyl-CoA (R00235, EC 6.2.1.1). Catalysed by acetyl-CoA synthetase: KSS95_19095, acs (KSS95_20355), acs (KSS95_06590).
4-Hydroxy-2-oxoglutarate <=> Pyruvate + Glyoxylate (R00470, EC 4.1.3.42). Catalysed by 2-dehydro-3-deoxyphosphogluconate aldolase / (4S)-4-hydroxy-2-oxoglutarate aldolase: KSS95_22515.
N-Formylderivatives => Formate. N-Formyl-L-glutamate + H2O <=> Formate + L-Glutamate (R00525, EC 3.5.1.68). Catalysed by N-formylglutamate deformylase: hutG (KSS95_04880).
N-Formylderivatives => Formate. 10-Formyltetrahydrofolate + H2O <=> Formate + Tetrahydrofolate (R00944, EC 3.5.1.10). Catalysed by formyltetrahydrofolate deformylase: purU (KSS95_08060), purU (KSS95_01315).

The pathway described above: Glyoxylate and dicarboxylate metabolism - Pseudomonas muyukensis
KEGG pathway pmuy00630
Class: Metabolism > Carbohydrate metabolism

Modules complete in this genome
Glycine cleavage system (M00621)
